Organism: Zea mays

Inferred computationally, by protein orthology, from the curated rice pathway; names of forms and residue numbers follow that pathway's proteins.

Steps (the source gives no order; links and order are inferred where one step's product is used by another):

Step 1. Expression of OSTCP18
Outputs: Homologues of OSTCP18
Takes place in: nucleoplasm
Where:
  Homologues of OSTCP18 = any of LOC100194214, LOC100281328
Next: step 2

Step 2. Expression of OSERF32
Outputs: LOC103627501
Takes place in: nucleoplasm
Activated by: Homologues of OSTCP18
Next: step 22

Step 3. Expression of EREBP129
Outputs: EREBP129 (LOC109944961)
Takes place in: nucleoplasm
Next: step 8

Step 4. Expression of OSERF103
Outputs: Homologues of OSERF103
Takes place in: nucleoplasm
Where:
  Homologues of OSERF103 = any of LOC100285604, LOC100280788
Next: step 19

Step 5. Expression of OSH1
Outputs: KN-1
Takes place in: nucleoplasm
Next: step 22

Step 6. Expression of OSH15
Outputs: Homologues of OSH15
Takes place in: nucleoplasm
Where:
  Homologues of OSH15 = any of OSH15 (LOC100283277), OSH15 (LOC542255)
Next: step 8

Step 7. Expression of PCF8
Outputs: PCF8 (Zm00001eb328570)
Takes place in: nucleoplasm
Next: step 8

Step 8. Expression of OSH71
Outputs: Homologues of OSH71
Takes place in: nucleoplasm
Activated by: EREBP129 (LOC109944961) | PCF8 (Zm00001eb328570) | Homologues of OSH15 | Homologues of OSH71
Where:
  Homologues of OSH71 = any of OSH71 (lg4b), OSH71 (LOC541960)

Step 9. Expression of OSNAC1
Outputs: Homologues of OSNAC1
Takes place in: nucleoplasm
Where:
  Homologues of OSNAC1 = any of NAC40, LOC103627335
Next: step 22

Step 10. Expression of OSWRKY24
Outputs: LOC103636541
Takes place in: nucleoplasm
Next: step 22

Step 11. Expression of OSWRKY71
Outputs: Homologues of OSWRKY71
Takes place in: nucleoplasm
Where:
  Homologues of OSWRKY71 = any of LOC100281342, LOC100279570
Next: step 22

Step 12. Expression of OSWRKY31
Outputs: LOC100280812
Takes place in: nucleoplasm
Next: step 22

Step 13. Expression of OSWRKY70
Outputs: LOC100281430
Takes place in: nucleoplasm
Next: step 22

Step 14. Expression of OSWRKY74
Outputs: Homologues of OSWRKY74
Takes place in: nucleoplasm
Where:
  Homologues of OSWRKY74 = any of LOC103647375, LOC100193434, LOC100285217
Next: step 22

Step 15. Expression of RERJ1
Outputs: Homologues of RERJ1
Takes place in: nucleoplasm
Where:
  Homologues of RERJ1 = any of RERJ1 (LOC100284818), RERJ1 (LOC100281107)
Next: step 16

Step 16. RERJ1 homodimerization
Reaction: 2 Homologues of RERJ1 → RERJ1 homodimer
Takes place in: nucleoplasm
Where:
  RERJ1 homodimer = complex of 2 Homologues of RERJ1

Step 17. Expression of OSERF61
Outputs: LOC100280468
Takes place in: nucleoplasm
Next: step 19

Step 18. Expression of OSERF67
Outputs: LOC100286307
Takes place in: nucleoplasm
Next: step 19

Step 19. Expression of OSERF104
Outputs: LOC100283357
Takes place in: nucleoplasm
Activated by: LOC100286307 | LOC100283357 | Homologues of OSERF103 | LOC100280468

Step 20. Expression of ZFP36
Outputs: Homologues of ZFP36
Takes place in: nucleoplasm
Where:
  Homologues of ZFP36 = any of ZFP36 (LOC103636731), ZFP36 (Zm00001d029589), ZFP36 (Zm00001d029587), ZFP36 (LOC103639076)
Next: step 22

Step 21. Expression of NAC77
Outputs: Homologues of NAC77
Takes place in: nucleoplasm
Where:
  Homologues of NAC77 = any of NAC77 (LOC100382573), NAC77 (LOC100281227)
Next: step 22

Step 22. Expression of OSBBX6
Outputs: LOC114108589
Takes place in: nucleoplasm
Activated by: LOC103627501 | DREB1G (LOC100284491) | KN-1 | Homologues of OSNAC1 | Homologues of NAC77 | Homologues of ZFP36 | LOC103636541 | LOC100280812 | LOC100281430 | Homologues of OSWRKY71 | Homologues of OSWRKY74

Step 23. LAZY1-BRXL complex formation
Reaction: LAZY1 (LA1) + OsBRXL1/4 → LAZY1-BRXL1/4
Takes place in: plasma membrane
Where:
  OsBRXL1/4 = any of OsBRXL1 (LOC109939996), OsBRXL4 (LOC100283052)
  LAZY1-BRXL1/4 = complex of LAZY1 (LA1), OsBRXL1/4
Next: step 24

Step 24. Localization of LAZY1 in the nucleus
Reaction: LAZY1-BRXL1/4 [plasma membrane] → LAZY1 (LA1) [nucleoplasm] + OsBRXL1/4 [cytosol]

Step 25. Expression of OsHyPRP16
Outputs: Homologues of OsHyPRP16
Takes place in: nucleoplasm
Where:
  Homologues of OsHyPRP16 = any of LOC100286034, LOC103645954

Step 26. Expression of OsJMJ-C4
Outputs: LOC100280238
Takes place in: nucleoplasm

Step 27. Expression of DCA1
Outputs: LOC100192978
Takes place in: nucleoplasm

Step 28. Expression of Os01g0159300
Outputs: Homologues of Os01g0159300
Takes place in: nucleoplasm
Where:
  Homologues of Os01g0159300 = any of LOC103649729, LOC100277549

Step 29. Expression of Os02g0646200
Outputs: LOC114108589
Takes place in: nucleoplasm

Step 30. Expression of Os02g0713700
Outputs: LOC103627644
Takes place in: nucleoplasm

Step 31. Expression of NH5
Outputs: Homologues of NH5
Takes place in: nucleoplasm
Where:
  Homologues of NH5 = any of NH5 (LOC109946079), NH5 (LOC103647110), NH5 (LOC103640657)

Step 32. Expression of OSERF20
Outputs: Homologues of OSERF20
Takes place in: nucleoplasm
Where:
  Homologues of OSERF20 = any of LOC103627544, LOC103653910

Step 33. Expression of OSCOL16
Outputs: Homologues of OSCOL16
Takes place in: nucleoplasm
Where:
  Homologues of OSCOL16 = any of COL10, LOC100283083

Step 34. Expression of OSMYB2
Outputs: Homologues of OSMYB2
Takes place in: nucleoplasm
Where:
  Homologues of OSMYB2 = any of LOC100274036, LOC100272451

Step 35. Expression of OSMYB61
Outputs: LOC100280710
Takes place in: nucleoplasm

Step 36. Expression of OSMYB2P-1
Outputs: MYB30
Takes place in: nucleoplasm

Step 37. Expression of HSFB4A
Outputs: Homologues of HSFB4A
Takes place in: nucleoplasm
Where:
  Homologues of HSFB4A = any of HSFB4A (HSF2), HSFB4A (LOC109940795)

Step 38. Expression of HOX12
Outputs: Homologues of HOX12/ OsGT1
Takes place in: nucleoplasm
Where:
  Homologues of HOX12/ OsGT1 = any of HOX12/ OsGT1 (LOC100274482), HOX12/ OsGT1 (Zm00001d048172)

Step 39. Expression of LAZY 1
Outputs: LAZY1 (LA1)
Takes place in: nucleoplasm
Activated by: HSFA2D (LOC100280131)

Step 40. Expression of OSMPH1
Outputs: Homologues of OSMPH1
Takes place in: nucleoplasm
Where:
  Homologues of OSMPH1 = any of OSMPH1 (LOC100281236), OSMPH1 (LOC103638885)

Step 41. Expression of OSMYB55
Outputs: LOC100272412
Takes place in: nucleoplasm

Step 42. Expression of OsbHLH96
Outputs: Homologues of OsbHLH96
Takes place in: nucleoplasm
Where:
  Homologues of OsbHLH96 = any of LOC103631833, LOC100273916

Step 43. Expression of OSEBP89
Outputs: EREB179
Takes place in: nucleoplasm

Step 44. Expression of OsYABBY6
Outputs: Homologues of OsYABBY6
Takes place in: nucleoplasm
Where:
  Homologues of OsYABBY6 = any of OsYABBY6 (YAB11), OsYABBY6 (LOC100193531)

Step 45. Expression of OSJAZ3
Outputs: OSJAZ3 (LOC100285509)
Takes place in: nucleoplasm

Members (70): COL10, EREB179, HSF2, KN-1, LA1, LOC100192978, LOC100193434, LOC100193531, LOC100194214, LOC100272412, LOC100272451, LOC100273916, LOC100274036, LOC100274482, LOC100277549, LOC100279570, LOC100280131, LOC100280238, LOC100280468, LOC100280710, LOC100280788, LOC100280812, LOC100281107, LOC100281227, LOC100281236, LOC100281328, LOC100281342, LOC100281430, LOC100283052, LOC100283083, LOC100283277, LOC100283357, LOC100284491, LOC100284818, LOC100285217, LOC100285509, LOC100285604, LOC100286034, LOC100286307, LOC100382573, LOC103627335, LOC103627501, LOC103627544, LOC103627644, LOC103631833, LOC103636541, LOC103636731, LOC103638885, LOC103639076, LOC103640657, LOC103645954, LOC103647110, LOC103647375, LOC103649729, LOC103653910, LOC109939996, LOC109940795, LOC109944961, LOC109946079, LOC114108589, LOC541960, LOC542255, MYB30, NAC40, YAB11, Zm00001d029587, Zm00001d029589, Zm00001d048172, Zm00001eb328570, lg4b

Pathway: Regulation of seed germination and coleoptile growth under submergence and normal gravity environment
Plant Reactome R-ZMA-9826782; GO: gravitropism (GO:0009630)

Part of: Gravitropism under normal or artificial gravity environments